N(7)-methylguanine-tRNA biosynthesis in Novosphingobium ginsenosidimutans

Class: tRNA modification. Proteins placed by automatic annotation (unreviewed entries).

Member: tRNA (guanine(46)-N(7))-methyltransferase (EC 2.1.1.33). Genes: trmB (FRF71_07120, A0A5B8S318)
  guanosine(46) in tRNA + S-adenosyl-L-methionine = N(7)-methylguanosine(46) in tRNA + S-adenosyl-L-homocysteine [RHEA:42708]
